# Fam187b
Organism: Mus musculus (translated from human by orthology)
Identifier: Q0VAY3
Protein name: Protein FAM187B

Regulation collected from pathway and interaction resources:
- Btn2a2 (Butyrophilin subfamily 2 member A2) acts on Fam187b [Cellinker; PMID 32589946]
- Efnb1 (Ephrin-B1) acts on Fam187b [Cellinker; PMID 32589946]
- Ptprd (Receptor-type tyrosine-protein phosphatase delta) acts on Fam187b [Cellinker; PMID 32589946]
- Foxp3 (Forkhead box protein P3) regulates transcription of Fam187b [HTRIdb; PMID 20554955]